A KEGG organism pathway
Organism: Methylovirgula ligni (Prokaryotes > Bacteria > Alphaproteobacteria > Methylovirgula)
The steps and any description are KEGG's general ones. This genome's genes are matched to them by orthology.

[Interactions and regulation (reference wiring, genes placed by orthology)]
- CWB41_08825 [acrA]/CWB41_09990 [acrA]/CWB41_11355 [acrA] binds CWB41_02660 [acrB] group (CWB41_02660 [acrB], CWB41_08820 [acrB], CWB41_09985 [acrB], CWB41_11360 [acrB], CWB41_11685 [acrB]).
- The complex of CWB41_08825 [acrA]/CWB41_09990 [acrA]/CWB41_11355 [acrA] + CWB41_02660 [acrB] group binds CWB41_12000 [tolC].

[Genes]
- CWB41_10440: N-acetylmuramoyl-L-alanine amidase [K01448; EC 3.5.1.28]
- CWB41_03265: L,D-transpeptidase [K19236]
- CWB41_03295: L,D-transpeptidase [K19236]
- CWB41_06345: L,D-transpeptidase [K19236]
- CWB41_15355: hypothetical protein [K19236]
- CWB41_06725: serine protease [K04771; EC 3.4.21.107]
- CWB41_14785: serine peptidase [K04771; EC 3.4.21.107]
- CWB41_08825: efflux RND transporter periplasmic adaptor subunit [K03585]
- CWB41_09990: efflux transporter periplasmic adaptor subunit [K03585]
- CWB41_11355: efflux RND transporter periplasmic adaptor subunit [K03585]
- CWB41_02660: hydrophobe/amphiphile efflux-1 family RND transporter [K18138]
- CWB41_08820: RND transporter [K18138]
- CWB41_09985: RND transporter [K18138]
- CWB41_11360: RND transporter [K18138]
- CWB41_11685: ABC transporter permease [K18138]
- CWB41_12000: channel protein TolC [K12340]

This pathway is Cationic antimicrobial peptide (CAMP) resistance - Methylovirgula ligni.
KEGG pathway mlg01503
Class: Human Diseases > Drug resistance: antimicrobial
